Staphylococcus haemolyticus SCT27
=================================

Carbohydrate-active enzymes of this genome, by CAZy family (locus or protein name [GenBank protein]).
Taxonomy ID: 1283
Lineage: cellular organisms; Bacteria; Bacillati; Bacillota; Bacilli; Caryophanales; Staphylococcaceae; Staphylococcus
Glycoside Hydrolases (GH) in 14 proteins; GlycosylTransferases (GT) in 19 proteins; Carbohydrate Esterases (CE) in 1 proteins; Carbohydrate-Binding Modules (CBM) in 4 proteins

GH1 (1): V1210_01685 [WWR07027.1]
GH2 (1): V1210_11455 (UidA) [WWR06712.1]
GH3 (1): V1210_11500 [WWR06720.1]
GH13 (2): V1210_11115 (TreC) [WWR06650.1]; V1210_06515 [WWR05811.1]
GH25 (1): V1210_11385 [WWR06698.1]
GH32 (1): V1210_04380 [WWR07502.1]
GH73 (4): V1210_08625 [WWR06208.1]; V1210_05260 [WWR07623.1]; V1210_03195 [WWR07295.1]; V1210_01385 [WWR06970.1]
GH170 (1): V1210_03155 [WWR07289.1]
GHnc (2): V1210_04120 [WWR07459.1]; V1210_01620 [WWR07014.1]
GT2 (5): V1210_10100 [WWR06488.1]; V1210_09810 [WWR06431.1]; V1210_01915 [WWR07067.1]; V1210_10125 [WWR06492.1]; V1210_00440 [WWR06802.1]
GT4 (5): V1210_10105 [WWR06489.1]; V1210_01275 (GtfA) [WWR06952.1]; V1210_02915 [WWR07241.1]; V1210_01965 [WWR07076.1]; V1210_06725 (BshA) [WWR05853.1]
GT8 (1): V1210_01280 (GtfB) [WWR06953.1]
GT26 (1): V1210_10155 (TarA) [WWR06496.1]
GT28 (2): V1210_06930 [WWR05893.1]; V1210_08770 [WWR06233.1]
GT51 (3): V1210_04745 (SgtB) [WWR07564.1]; V1210_05490 [WWR07790.1]; V1210_06765 [WWR05861.1]
GT119 (2): V1210_04175 [WWR07469.1]; V1210_08315 [WWR06147.1]
CE9 (1): V1210_00995 (NagA) [WWR06901.1]
CBM50 (2): V1210_09555 [WWR07808.1]; V1210_06625 (EbpS) [WWR05833.1]
CBM50+CBM50 (1): V1210_10000 [WWR06469.1]
CBM50+CBM50+CBM50 (1): V1210_11170 [WWR06660.1]